Glycolysis / Gluconeogenesis in Brachymonas denitrificans DSM 15123
Subsystem of EMBL GEMs Brachymonas denitrificans DSM 15123, a genome-scale metabolic model of Brachymonas denitrificans DSM 15123. It holds 16 reactions and 19 genes.
The model file names no subsystems; reactions are grouped by the subsystem or pathway that their identifiers have in BiGG, VMH, KEGG or MetaCyc, so a group may be only a fragment of its pathway.

reaction | equation | compartment | EC | gene rule | PMID
ALCD2y: Alcohol dehydrogenase (ethanol, NADP) | Ethanol + NADP+ <-> Acetaldehyde + H+ + NADPH | cytosol | 1.1.1.1, 1.1.1.184, 1.1.1.2 | WP_091813981.1 | -
ENO: Enolase | D-Glycerate 2-phosphate <-> H2O + Phosphoenolpyruvate | cytosol | 4.2.1.11 | WP_091813330.1 | -
PYK: Pyruvate kinase | ADP + H+ + Phosphoenolpyruvate -> ATP + Pyruvate | cytosol | 2.7.1.40 | WP_091814243.1 or WP_091816982.1 or WP_091818137.1 | -
PDH: Pyruvate dehydrogenase | CoA + NAD+ + Pyruvate -> Acetyl-CoA + CO2 + NADH | cytosol | 2.3.1.12 | (WP_091814810.1 and WP_091814812.1 and WP_091814815.1) or (WP_091814810.1 and WP_091814812.1 and WP_091815555.1) | -
PPS: Phosphoenolpyruvate synthase | ATP + H2O + Pyruvate -> AMP + 2 H+ + Phosphoenolpyruvate + Phosphate | cytosol | 2.7.9.2 | WP_091814411.1 | -
FBA: Fructose-bisphosphate aldolase | D-Fructose 1,6-bisphosphate <-> Dihydroxyacetone phosphate + Glyceraldehyde 3-phosphate | cytosol | 4.1.2.13 | WP_091816901.1 | -
TPI: Triose-phosphate isomerase | Dihydroxyacetone phosphate <-> Glyceraldehyde 3-phosphate | cytosol | 5.3.1.1 | WP_091814004.1 | -
GAPD: Glyceraldehyde-3-phosphate dehydrogenase | Glyceraldehyde 3-phosphate + NAD+ + Phosphate <-> 3-Phospho-D-glyceroyl phosphate + H+ + NADH | cytosol | 1.2.1.59 | WP_091818283.1 | -
PGK: Phosphoglycerate kinase | 3-Phospho-D-glycerate + ATP <-> 3-Phospho-D-glyceroyl phosphate + ADP | cytosol | 2.7.2.3 | WP_091814004.1 or WP_091816896.1 | -
FBP: Fructose-bisphosphatase | D-Fructose 1,6-bisphosphate + H2O -> D-Fructose 6-phosphate + Phosphate | cytosol | 3.1.3.11 | WP_091816423.1 | -
G6PI3: Glucose 6 phosphate isomerase | Beta D glucose 6 phosphate <-> D-Fructose 6-phosphate | cytosol | 5.3.1.9 | WP_091816162.1 | -
PGI: Glucose-6-phosphate isomerase | D-Glucose 6-phosphate <-> D-Fructose 6-phosphate | cytosol | 5.3.1.9 | WP_091816162.1 | -
G1PPpp: Glucose-1-phosphatase | D-Glucose 1-phosphate + H2O -> D-Glucose + Phosphate | periplasm | 3.1.3.10 | - | -
HEX1: Hexokinase (D-glucose:ATP) | ATP + D-Glucose -> ADP + D-Glucose 6-phosphate + H+ | cytosol | 2.7.1.2 | - | -
PEPCK_re: PEPCK re | GTP + Oxaloacetate -> CO2 + GDP + Phosphoenolpyruvate | cytosol | 4.1.1.32 | WP_091813984.1 | -
PGM: Phosphoglycerate mutase | D-Glycerate 2-phosphate <-> 3-Phospho-D-glycerate | cytosol | 5.4.2.12 | WP_091813946.1 or WP_091818005.1 | -

Genes: WP_091813981.1, WP_091813330.1, WP_091816901.1, WP_091816423.1, WP_091816162.1, WP_091818283.1, WP_091814810.1, WP_091814812.1, WP_091814815.1, WP_091815555.1, WP_091813984.1, WP_091814004.1, WP_091816896.1, WP_091813946.1, WP_091818005.1, WP_091814411.1, WP_091814243.1, WP_091816982.1, WP_091818137.1